Pathway: Peptidoglycan biosynthesis - Hydrogenovibrio marinus
KEGG pathway hmar00550
Organism: Hydrogenovibrio marinus (Prokaryotes > Bacteria > other Gammaproteobacteria > Hydrogenovibrio)
Genes are placed on KEGG's reference pathway by orthology. The organism may not use every step.
Class: Metabolism > Glycan biosynthesis and metabolism

[Reactions]
UDP-N-acetyl-alpha-D-glucosamine => UDP-N-acetyl-3-(1-carboxyvinyl)-D-glucosamine. Phosphoenolpyruvate + UDP-N-acetyl-alpha-D-glucosamine <=> UDP-N-acetyl-3-(1-carboxyvinyl)-D-glucosamine + Orthophosphate (R00660, EC 2.5.1.7). Catalysed by UDP-N-acetylglucosamine 1-carboxyvinyltransferase: murA (HVMH_1407).
UDP-N-acetyl-3-(1-carboxyvinyl)-D-glucosamine => UDP-N-acetylmuramate. UDP-N-acetylmuramate + NAD+ <=> UDP-N-acetyl-3-(1-carboxyvinyl)-D-glucosamine + NADH + H+ (R03191, EC 1.3.1.98). Catalysed by UDP-N-acetylmuramate dehydrogenase: murB (HVMH_1298).
UDP-N-acetylmuramate => UDP-N-acetylmuramoyl-L-alanine. ATP + UDP-N-acetylmuramate + L-Alanine <=> ADP + Orthophosphate + UDP-N-acetylmuramoyl-L-alanine (R03193, EC 6.3.2.8). Catalysed by UDP-N-acetylmuramate--alanine ligase: murC (HVMH_0721).
UDP-N-acetylmuramoyl-L-alanine => UDP-N-acetylmuramoyl-L-alanyl-D-glutamate. ATP + UDP-N-acetylmuramoyl-L-alanine + D-Glutamate <=> ADP + Orthophosphate + UDP-N-acetylmuramoyl-L-alanyl-D-glutamate (R02783, EC 6.3.2.9). Catalysed by UDP-N-acetylmuramoylalanine--D-glutamate ligase: murD (HVMH_0702).
UDP-N-acetylmuramoyl-L-alanyl-gamma-D-glutamyl-L-lysine + D-Alanyl-D-alanine => UDPMurNAc(oyl-L-Ala-D-gamma-Glu-L-Lys-D-Ala-D-Ala). ATP + UDP-N-acetylmuramoyl-L-alanyl-gamma-D-glutamyl-L-lysine + D-Alanyl-D-alanine <=> ADP + Orthophosphate + UDPMurNAc(oyl-L-Ala-D-gamma-Glu-L-Lys-D-Ala-D-Ala) (R04573, EC 6.3.2.10). Catalysed by UDP-N-acetylmuramoyl-tripeptide--D-alanyl-D-alanine ligase: murF (HVMH_0700).
UDPMurNAc(oyl-L-Ala-D-gamma-Glu-L-Lys-D-Ala-D-Ala) + di-trans,poly-cis-Undecaprenyl phosphate => MurAc(oyl-L-Ala-D-gamma-Glu-L-Lys-D-Ala-D-Ala)-diphospho-undecaprenol. UDPMurNAc(oyl-L-Ala-D-gamma-Glu-L-Lys-D-Ala-D-Ala) + di-trans,poly-cis-Undecaprenyl phosphate <=> UMP + MurAc(oyl-L-Ala-D-gamma-Glu-L-Lys-D-Ala-D-Ala)-diphospho-undecaprenol (R05629, EC 2.7.8.13). Catalysed by phospho-N-acetylmuramoyl-pentapeptide-transferase: mraY (HVMH_0701).
MurAc(oyl-L-Ala-D-gamma-Glu-L-Lys-D-Ala-D-Ala)-diphospho-undecaprenol => Undecaprenyl-diphospho-N-acetylmuramoyl-(N-acetylglucosamine)-L-alanyl-gamma-D-glutamyl-L-lysyl-D-alanyl-D-alanine. MurAc(oyl-L-Ala-D-gamma-Glu-L-Lys-D-Ala-D-Ala)-diphospho-undecaprenol + UDP-N-acetyl-alpha-D-glucosamine <=> Undecaprenyl-diphospho-N-acetylmuramoyl-(N-acetylglucosamine)-L-alanyl-gamma-D-glutamyl-L-lysyl-D-alanyl-D-alanine + UDP (R05662, EC 2.4.1.227). Catalysed by UDP-N-acetylglucosamine--N-acetylmuramyl-(pentapeptide) pyrophosphoryl-undecaprenol N-acetylglucosamine transferase: murG (HVMH_0704).
UDP-N-acetylmuramoyl-L-alanyl-D-glutamate => UDP-N-acetylmuramoyl-L-alanyl-gamma-D-glutamyl-meso-2,6-diaminopimelate. ATP + UDP-N-acetylmuramoyl-L-alanyl-D-glutamate + meso-2,6-Diaminoheptanedioate <=> ADP + Orthophosphate + UDP-N-acetylmuramoyl-L-alanyl-gamma-D-glutamyl-meso-2,6-diaminopimelate (R02788, EC 6.3.2.13). Catalysed by UDP-N-acetylmuramoyl-L-alanyl-D-glutamate--2,6-diaminopimelate ligase: murE (HVMH_0699).
UDP-N-acetylmuramoyl-L-alanyl-gamma-D-glutamyl-meso-2,6-diaminopimelate + D-Alanyl-D-alanine => UDP-N-acetylmuramoyl-L-alanyl-D-glutamyl-6-carboxy-L-lysyl-D-alanyl-D-alanine. ATP + UDP-N-acetylmuramoyl-L-alanyl-gamma-D-glutamyl-meso-2,6-diaminopimelate + D-Alanyl-D-alanine <=> ADP + Orthophosphate + UDP-N-acetylmuramoyl-L-alanyl-D-glutamyl-6-carboxy-L-lysyl-D-alanyl-D-alanine (R04617, EC 6.3.2.10). Catalysed by UDP-N-acetylmuramoyl-tripeptide--D-alanyl-D-alanine ligase: murF.
UDP-N-acetylmuramoyl-L-alanyl-D-glutamyl-6-carboxy-L-lysyl-D-alanyl-D-alanine + di-trans,poly-cis-Undecaprenyl phosphate => Undecaprenyl-diphospho-N-acetylmuramoyl-L-alanyl-D-glutamyl-meso-2,6-diaminopimeloyl-D-alanyl-D-alanine. UDP-N-acetylmuramoyl-L-alanyl-D-glutamyl-6-carboxy-L-lysyl-D-alanyl-D-alanine + di-trans,poly-cis-Undecaprenyl phosphate <=> UMP + Undecaprenyl-diphospho-N-acetylmuramoyl-L-alanyl-D-glutamyl-meso-2,6-diaminopimeloyl-D-alanyl-D-alanine (R05630, EC 2.7.8.13). Catalysed by phospho-N-acetylmuramoyl-pentapeptide-transferase: mraY.
Undecaprenyl-diphospho-N-acetylmuramoyl-L-alanyl-D-glutamyl-meso-2,6-diaminopimeloyl-D-alanyl-D-alanine => Undecaprenyl-diphospho-N-acetylmuramoyl-(N-acetylglucosamine)-L-alanyl-D-glutamyl-meso-2,6-diaminopimeloyl-D-alanyl-D-alanine. Undecaprenyl-diphospho-N-acetylmuramoyl-L-alanyl-D-glutamyl-meso-2,6-diaminopimeloyl-D-alanyl-D-alanine + UDP-N-acetyl-alpha-D-glucosamine <=> Undecaprenyl-diphospho-N-acetylmuramoyl-(N-acetylglucosamine)-L-alanyl-D-glutamyl-meso-2,6-diaminopimeloyl-D-alanyl-D-alanine + UDP (R05032, EC 2.4.1.227). Catalysed by UDP-N-acetylglucosamine--N-acetylmuramyl-(pentapeptide) pyrophosphoryl-undecaprenol N-acetylglucosamine transferase: murG.
UDP-N-acetyl-3-(1-carboxyvinyl)-D-glucosamine => UDP-N-acetylmuramate. UDP-N-acetylmuramate + NADP+ <=> UDP-N-acetyl-3-(1-carboxyvinyl)-D-glucosamine + NADPH + H+ (R03192, EC 1.3.1.98). Catalysed by UDP-N-acetylmuramate dehydrogenase: murB.
D-Alanine <=> D-Alanyl-D-alanine. ATP + 2 D-Alanine <=> ADP + Orthophosphate + D-Alanyl-D-alanine (R01150, EC 6.3.2.4). Catalysed by D-alanine-D-alanine ligase: ddlB (HVMH_0722).
trans,trans-Farnesyl diphosphate => di-trans,poly-cis-Undecaprenyl diphosphate. trans,trans-Farnesyl diphosphate + 8 Isopentenyl diphosphate <=> di-trans,poly-cis-Undecaprenyl diphosphate + 8 Diphosphate (R06447, EC 2.5.1.31). Catalysed by undecaprenyl diphosphate synthase: uppS (HVMH_1284).
di-trans,poly-cis-Undecaprenyl diphosphate => di-trans,poly-cis-Undecaprenyl phosphate. di-trans,poly-cis-Undecaprenyl diphosphate + H2O <=> di-trans,poly-cis-Undecaprenyl phosphate + Orthophosphate (R05627, EC 3.6.1.27). Catalysed by undecaprenyl-diphosphatase: uppP (HVMH_0444).

[Other genes on the map]
ponA (HVMH_2235): peptidase [K05366; EC 2.4.99.28, 3.4.16.4]
HVMH_1850: penicillin-binding protein [K05515; EC 3.4.16.4]
HVMH_0698: penicillin-binding protein 3 [K03587; EC 3.4.16.4]
HVMH_1853: D-alanyl-D-alanine carboxypeptidase [K07258; EC 3.4.16.4]
